D-alanine biosynthesis in Segatella baroniae B14

Class: Amino-acid biosynthesis. Proteins placed by automatic annotation (unreviewed entries).

Sub-pathway: D-alanine from L-alanine
Step 1 of 1: alanine racemase (EC 5.1.1.1). Genes: PBR_1663 (D8DVQ5)
  L-alanine = D-alanine [RHEA:20249]
